Pathway: D-Amino acid metabolism - Algihabitans albus
KEGG pathway aalu00470
Organism: Algihabitans albus (Prokaryotes > Bacteria > Alphaproteobacteria > Algihabitans)
Projected from a reference pathway through KEGG orthologs, so not all of it need apply to this organism.
Only part of this genome's gene assignments is listed here.
Class: Metabolism > Metabolism of other amino acids

Hydroxyproline degradation, trans-4-hydroxy-L-proline => 2-oxoglutarate (module M00948, partly present):
1) Hydroxyproline <=> cis-4-Hydroxy-D-proline (R03296, EC 5.1.1.8). Catalysed by 4-hydroxyproline epimerase: ABWI00_12540.
2) cis-4-Hydroxy-D-proline => 1-Pyrroline-4-hydroxy-2-carboxylate. Reaction R11428.
3) 1-Pyrroline-4-hydroxy-2-carboxylate => 2,5-Dioxopentanoate. 1-Pyrroline-4-hydroxy-2-carboxylate + H2O <=> 2,5-Dioxopentanoate + Ammonia (R02280, EC 3.5.4.22). Catalysed by 1-pyrroline-4-hydroxy-2-carboxylate deaminase: ABWI00_13560.
4) 2,5-Dioxopentanoate => 2-Oxoglutarate. Reaction R00264.

Further reactions:
- D-Arginine => 5-Guanidino-2-oxopentanoate. D-Arginine + Acceptor + H2O <=> 5-Guanidino-2-oxopentanoate + Ammonia + Reduced acceptor (R11018, EC 1.4.99.6). Catalysed by D-arginine dehydrogenase: ABWI00_11290.
- D-Ornithine <=> 5-Amino-2-oxopentanoic acid. D-Ornithine + 2-Oxo acid <=> 5-Amino-2-oxopentanoic acid + D-Amino acid (R02459, EC 2.6.1.21). Catalysed by D-alanine transaminase: ABWI00_04945.
- D-Arginine <=> 5-Guanidino-2-oxopentanoate. D-Arginine + 2-Oxo acid <=> 5-Guanidino-2-oxopentanoate + D-Amino acid (R02924, EC 2.6.1.21). Catalysed by D-alanine transaminase: ABWI00_04945.
- L-Arginine <=> D-Arginine (R00567, EC 5.1.1.10). Catalysed by amino-acid racemase: ABWI00_21840.
- L-Alanine <=> D-Alanine (R00401, EC 5.1.1.1). Catalysed by alanine racemase: alr (ABWI00_01650).
- D-Alanine <=> Pyruvate. D-Alanine + 2-Oxoglutarate <=> Pyruvate + D-Glutamate (R01148, EC 2.6.1.21). Catalysed by D-alanine transaminase: ABWI00_04945.
- D-Alanine => D-Alanyl-D-alanine. ATP + 2 D-Alanine <=> ADP + Orthophosphate + D-Alanyl-D-alanine (R01150, EC 6.3.2.4). Catalysed by D-alanine-D-alanine ligase: ABWI00_11380.
- D-Alanine <=> Pyruvate. D-Amino acid + Pyruvate <=> 2-Oxo acid + D-Alanine (R01344, EC 2.6.1.21). Catalysed by D-alanine transaminase: ABWI00_04945.
- L-Aspartate <=> D-Aspartate (R00491, EC 5.1.1.13). Catalysed by aspartate racemase: ABWI00_19795.
- L-Glutamine <=> D-Glutamine (R00579, EC 5.1.1.10). Catalysed by amino-acid racemase: ABWI00_21840.
- D-Glutamine => D-Glutamate. D-Glutamine + H2O <=> D-Glutamate + Ammonia (R01579, EC 3.5.1.2). Catalysed by phosphoribosylformylglycinamidine synthase subunit PurQ / glutaminase: purQ (ABWI00_10140).
- D-Glutamate => UDP-N-acetylmuramoyl-L-alanyl-D-glutamate. ATP + UDP-N-acetylmuramoyl-L-alanine + D-Glutamate <=> ADP + Orthophosphate + UDP-N-acetylmuramoyl-L-alanyl-D-glutamate (R02783, EC 6.3.2.9). Catalysed by UDP-N-acetylmuramoylalanine--D-glutamate ligase: murD (ABWI00_11355).
- D-Glutamate => N-Acetyl-D-glutamate. D-Glutamate + Acetyl-CoA <=> N-Acetyl-D-glutamate + CoA (R13096, EC 2.3.1.-). Catalysed by D-glutamate N-acetyltransferase: dgcN (ABWI00_00735).
- N-Acetyl-D-glutamate <=> N-Acetyl-L-glutamate (R13097, EC 5.1.1.25). Catalysed by L-Ala-D/L-Glu epimerase / N-acetyl-D-glutamate racemase: dgcA (ABWI00_00740).
- L-Glutamate <=> D-Glutamate (R00260, EC 5.1.1.3). Catalysed by glutamate racemase: ABWI00_07560.
- L-Serine <=> D-Serine (R00589, EC 5.1.1.10). Catalysed by amino-acid racemase: ABWI00_21840.
- L-Ornithine <=> D-Ornithine (R00672, EC 5.1.1.10). Catalysed by amino-acid racemase: ABWI00_21840.
- D-Phenylalanine => Phenylpyruvate. D-Phenylalanine + H2O + Quinone <=> Phenylpyruvate + Ammonia + Hydroquinone (R01374, EC 1.4.5.1). Catalysed by D-amino-acid dehydrogenase: ABWI00_10405.
- D-Phenylalanine <=> Phenylpyruvate. D-Phenylalanine + 2-Oxoglutarate <=> Phenylpyruvate + D-Glutamate (R01582, EC 2.6.1.21). Catalysed by D-alanine transaminase: ABWI00_04945.
- L-Cysteine <=> D-Cysteine (R00903, EC 5.1.1.10). Catalysed by amino-acid racemase: ABWI00_21840.
- LL-2,6-Diaminoheptanedioate <=> meso-2,6-Diaminoheptanedioate (R02735, EC 5.1.1.7). Catalysed by diaminopimelate epimerase: dapF (ABWI00_15000).
- meso-2,6-Diaminoheptanedioate => L-Lysine. meso-2,6-Diaminoheptanedioate <=> L-Lysine + CO2 (R00451, EC 4.1.1.20). Catalysed by diaminopimelate decarboxylase: lysA (ABWI00_15845).
- L-Lysine <=> D-Lysine (R00460, EC 5.1.1.10). Catalysed by amino-acid racemase: ABWI00_21840.
- D-Lysine => 6-Amino-2-oxohexanoate. D-Lysine + 2-Oxo acid <=> 6-Amino-2-oxohexanoate + D-Amino acid (R02851, EC 2.6.1.21). Catalysed by D-alanine transaminase: ABWI00_04945.
